Nitrate reduction (assimilation) in Streptomyces violaceoruber

Class: Nitrogen metabolism. Proteins placed by automatic annotation (unreviewed entries).

Member: assimilatory sulfite reductase (ferredoxin) (EC 1.8.7.1). Genes: B1H20_09275 (A0A1V0U8W8)
  hydrogen sulfide + 6 oxidized [2Fe-2S]-[ferredoxin] + 3 H2O = sulfite + 6 reduced [2Fe-2S]-[ferredoxin] + 7 H(+) [RHEA:23132]
